SapurV1A.0280s0370 targets
Salix purpurea, PlantRegMap

Method: promoter motif matches that lie in conserved elements or pass the FunTFBS conservation filter

Targets with a functional binding site (FunTFBS) (33):
SapurV1A.0007s0820, SapurV1A.0023s0710, SapurV1A.0038s0370, SapurV1A.0059s0660, SapurV1A.0090s0610, SapurV1A.0092s0250, SapurV1A.0095s0010, SapurV1A.0095s0330, SapurV1A.0161s0040, SapurV1A.0197s0080, SapurV1A.0218s0270, SapurV1A.0219s0140, SapurV1A.0237s0250, SapurV1A.0258s0040, SapurV1A.0269s0020, SapurV1A.0281s0020, SapurV1A.0390s0200, SapurV1A.0484s0280, SapurV1A.0520s0110, SapurV1A.0520s0120, SapurV1A.0603s0020, SapurV1A.0688s0100, SapurV1A.0695s0040, SapurV1A.0720s0190, SapurV1A.0761s0070,
SapurV1A.0796s0090, SapurV1A.1209s0020, SapurV1A.1733s0030, SapurV1A.2228s0010, SapurV1A.2490s0010, SapurV1A.2490s0020, SapurV1A.2644s0010, SapurV1A.3626s0010

Targets with a motif in a conserved element (94):
SapurV1A.0007s0250, SapurV1A.0008s0910, SapurV1A.0010s0050, SapurV1A.0010s0850, SapurV1A.0014s0270, SapurV1A.0014s1080, SapurV1A.0029s0300, SapurV1A.0035s0140, SapurV1A.0036s0860, SapurV1A.0039s0530, SapurV1A.0040s0290, SapurV1A.0041s0710, SapurV1A.0044s0660, SapurV1A.0049s0180, SapurV1A.0050s0280, SapurV1A.0061s0310, SapurV1A.0066s0240, SapurV1A.0070s0870, SapurV1A.0075s0140, SapurV1A.0081s0190, SapurV1A.0095s0230, SapurV1A.0097s0230, SapurV1A.0099s0300, SapurV1A.0108s0280, SapurV1A.0114s0410,
SapurV1A.0115s0240, SapurV1A.0120s0010, SapurV1A.0122s0340, SapurV1A.0129s0290, SapurV1A.0136s0070, SapurV1A.0153s0580, SapurV1A.0163s0150, SapurV1A.0167s0050, SapurV1A.0171s0010, SapurV1A.0171s0210, SapurV1A.0180s0370, SapurV1A.0184s0040, SapurV1A.0227s0220, SapurV1A.0228s0280, SapurV1A.0262s0190, SapurV1A.0267s0010, SapurV1A.0267s0390, SapurV1A.0272s0200, SapurV1A.0280s0370, SapurV1A.0294s0070, SapurV1A.0299s0290, SapurV1A.0299s0300, SapurV1A.0309s0020, SapurV1A.0319s0010, SapurV1A.0334s0020,
SapurV1A.0346s0010, SapurV1A.0371s0230, SapurV1A.0387s0170, SapurV1A.0395s0190, SapurV1A.0423s0210, SapurV1A.0423s0220, SapurV1A.0456s0080, SapurV1A.0457s0160, SapurV1A.0463s0200, SapurV1A.0483s0080, SapurV1A.0514s0230, SapurV1A.0525s0250, SapurV1A.0549s0180, SapurV1A.0554s0210, SapurV1A.0606s0010, SapurV1A.0607s0070, SapurV1A.0633s0210, SapurV1A.0691s0140, SapurV1A.0694s0030, SapurV1A.0702s0030, SapurV1A.0709s0060, SapurV1A.0761s0190, SapurV1A.0937s0030, SapurV1A.0943s0060, SapurV1A.0943s0070,
SapurV1A.0985s0010, SapurV1A.1083s0010, SapurV1A.1089s0050, SapurV1A.1176s0120, SapurV1A.1209s0120, SapurV1A.1227s0050, SapurV1A.1243s0020, SapurV1A.1480s0020, SapurV1A.1646s0020, SapurV1A.1729s0030, SapurV1A.1730s0020, SapurV1A.1790s0020, SapurV1A.1887s0030, SapurV1A.1970s0010, SapurV1A.2021s0010, SapurV1A.2727s0020, SapurV1A.3026s0020, SapurV1A.3164s0010, SapurV1A.3721s0020
